EMBL GEMs Meiothermus chliarophilus DSM 9957: Fatty Acid Degradation
Organism: Meiothermus chliarophilus DSM 9957
3 reactions and 6 genes.
The model file names no subsystems; reactions are grouped by the subsystem or pathway that their identifiers have in BiGG, VMH, KEGG or MetaCyc, so a group may be only a fragment of its pathway.

- Crotonoyl-CoA + H+ + Nicotinamide adenine dinucleotide - reduced → Butanoyl-CoA + Nicotinamide adenine dinucleotide in the cytosol. Acyl-CoA dehydrogenase (butanoyl-CoA) (EC 1.3.99.2), encoded by WP_027891544.1 or WP_027891924.1 or WP_027892779.1 or WP_036218450.1.
- H+ + Trans-Hex-2-enoyl-CoA + Nicotinamide adenine dinucleotide - reduced → Hexanoyl-CoA (n-C6:0CoA) + Nicotinamide adenine dinucleotide in the cytosol. Acyl-CoA dehydrogenase (hexanoyl-CoA) (EC 1.3.1.44), encoded by WP_027891544.1 or WP_036218450.1.
- ATP + Coenzyme A + Tetradecanoate (n-C14:0) → AMP + Diphosphate + Tetradecanoyl-CoA (n-C14:0CoA) in the cytosol. Fatty acid  CoA ligase  tetradecanoate, encoded by WP_027892632.1 or WP_027893058.1.